Organism: Homo sapiens

Components:
1. PNPLA5 (Patatin-like phospholipase domain-containing protein 5, UniProt Q7Z6Z6)
2. STUB1 (E3 ubiquitin-protein ligase CHIP, UniProt Q9UNE7)

hu.MAP: huMAP3_01318.1
Evidence: machine learning method evidence used in automatic assertion (ECO:0008004)

Complex: Predicted complex PNPLA5-STUB1
Complex Portal accession: CPX-14780